A KEGG organism pathway
Organism: Streptomyces argyrophylli (Prokaryotes > Bacteria > Actinomycetota > Streptomyces)
Genes are placed on KEGG's reference pathway by orthology. The organism may not use every step.

## Reaction sequence 1
1. Acetyl-CoA + Oxaloacetate <=> Citrate. Citrate + CoA <=> Acetyl-CoA + H2O + Oxaloacetate (R00351, EC 2.3.3.1). Catalysed by citrate synthase: HKX69_08490, HKX69_08495, HKX69_19425, HKX69_22085.
2. Citrate <=> Isocitrate. Citrate <=> cis-Aconitate + H2O (R01325, EC 4.2.1.3). Catalysed by aconitate hydratase A / 2-methylisocitrate dehydratase: acnA (HKX69_07725). Then: Isocitrate <=> cis-Aconitate + H2O (R01900, EC 4.2.1.3). Catalysed by aconitate hydratase A / 2-methylisocitrate dehydratase: acnA. Alternatively: Citrate <=> Isocitrate (R01324, EC 4.2.1.3). Catalysed by aconitate hydratase A / 2-methylisocitrate dehydratase: acnA.
3. Isocitrate => 2-Oxoglutarate. Isocitrate + NADP+ <=> Oxalosuccinate + NADPH + H+ (R01899, EC 1.1.1.42). Catalysed by isocitrate dehydrogenase: HKX69_03935. Then: Oxalosuccinate <=> 2-Oxoglutarate + CO2 (R00268, EC 1.1.1.42). Catalysed by isocitrate dehydrogenase: HKX69_03935. Alternatively: Isocitrate + NADP+ <=> 2-Oxoglutarate + CO2 + NADPH + H+ (R00267, EC 1.1.1.42). Catalysed by isocitrate dehydrogenase: HKX69_03935.
4. 2-Oxoglutarate + Enzyme N6-(lipoyl)lysine => [Dihydrolipoyllysine-residue succinyltransferase] S-succinyldihydrolipoyllysine. 2-Oxoglutarate + Thiamin diphosphate <=> 3-Carboxy-1-hydroxypropyl-ThPP + CO2 (R00621, EC 1.2.4.2). Catalysed by multifunctional 2-oxoglutarate metabolism enzyme: HKX69_11265. Then: 3-Carboxy-1-hydroxypropyl-ThPP + Enzyme N6-(lipoyl)lysine <=> [Dihydrolipoyllysine-residue succinyltransferase] S-succinyldihydrolipoyllysine + Thiamin diphosphate (R03316, EC 1.2.4.2). Catalysed by multifunctional 2-oxoglutarate metabolism enzyme: HKX69_11265. Alternatively: 2-Oxoglutarate + Enzyme N6-(lipoyl)lysine <=> [Dihydrolipoyllysine-residue succinyltransferase] S-succinyldihydrolipoyllysine + CO2 (R01700, EC 1.2.4.2). Catalysed by multifunctional 2-oxoglutarate metabolism enzyme: HKX69_11265.
5. [Dihydrolipoyllysine-residue succinyltransferase] S-succinyldihydrolipoyllysine <=> Succinyl-CoA + Enzyme N6-(dihydrolipoyl)lysine. Succinyl-CoA + Enzyme N6-(dihydrolipoyl)lysine <=> CoA + [Dihydrolipoyllysine-residue succinyltransferase] S-succinyldihydrolipoyllysine (R02570, EC 2.3.1.61). Catalysed by multifunctional 2-oxoglutarate metabolism enzyme: HKX69_11265.
6. Enzyme N6-(dihydrolipoyl)lysine <=> Enzyme N6-(lipoyl)lysine. Enzyme N6-(dihydrolipoyl)lysine + NAD+ <=> Enzyme N6-(lipoyl)lysine + NADH + H+ (R07618, EC 1.8.1.4). Catalysed by dihydrolipoyl dehydrogenase: lpdA (HKX69_07305), lpdA (HKX69_25045).
  Alternative to steps 4-5: 2-Oxoglutarate <=> Succinyl-CoA. 2 Reduced ferredoxin + Succinyl-CoA + CO2 + 2 H+ <=> 2 Oxidized ferredoxin + 2-Oxoglutarate + CoA (R01197, EC 1.2.7.11, 1.2.7.3). Catalysed by 2-oxoglutarate/2-oxoacid ferredoxin oxidoreductase subunit alpha: HKX69_14355; 2-oxoglutarate/2-oxoacid ferredoxin oxidoreductase subunit beta: HKX69_14360.
7. Succinyl-CoA <=> Succinate. ATP + Succinate + CoA <=> ADP + Orthophosphate + Succinyl-CoA (R00405, EC 6.2.1.5). Catalysed by succinyl-CoA synthetase alpha subunit: sucD (HKX69_05105), sucD (HKX69_13515); succinyl-CoA synthetase beta subunit: sucC (HKX69_05110), sucC (HKX69_13520).
8. Succinate <=> Fumarate. Quinone + Succinate <=> Hydroquinone + Fumarate (R02164, EC 1.3.5.1). Catalysed by succinate dehydrogenase flavoprotein subunit: HKX69_03510, HKX69_12195, HKX69_13165; succinate dehydrogenase iron-sulfur subunit: HKX69_03505, HKX69_12200, HKX69_13170; succinate dehydrogenase cytochrome b subunit: HKX69_03515, sdhC (HKX69_13155); succinate dehydrogenase membrane anchor subunit: HKX69_13160.
9. Fumarate <=> (S)-Malate. (S)-Malate <=> Fumarate + H2O (R01082, EC 4.2.1.2). Catalysed by fumarate hydratase, class I: HKX69_12335; fumarate hydratase, class II: HKX69_12350.
10. (S)-Malate <=> Oxaloacetate. (S)-Malate + NAD+ <=> Oxaloacetate + NADH + H+ (R00342, EC 1.1.1.37). Catalysed by malate dehydrogenase: HKX69_13315.

## Reaction sequence 2
1. Pyruvate + Thiamin diphosphate => 2-(alpha-Hydroxyethyl)thiamine diphosphate. Pyruvate + Thiamin diphosphate <=> 2-(alpha-Hydroxyethyl)thiamine diphosphate + CO2 (R00014, EC 1.2.4.1). Catalysed by pyruvate dehydrogenase E1 component subunit alpha: pdhA (HKX69_33740); pyruvate dehydrogenase E1 component subunit beta: HKX69_33745; pyruvate dehydrogenase E1 component: aceE (HKX69_24080), aceE (HKX69_25030).
2. 2-(alpha-Hydroxyethyl)thiamine diphosphate + Enzyme N6-(lipoyl)lysine <=> [Dihydrolipoyllysine-residue acetyltransferase] S-acetyldihydrolipoyllysine + Thiamin diphosphate (R03270, EC 1.2.4.1). Catalysed by pyruvate dehydrogenase E1 component subunit alpha: pdhA; pyruvate dehydrogenase E1 component subunit beta: HKX69_33745; pyruvate dehydrogenase E1 component: aceE.
3. [Dihydrolipoyllysine-residue acetyltransferase] S-acetyldihydrolipoyllysine <=> Acetyl-CoA + Enzyme N6-(dihydrolipoyl)lysine. Acetyl-CoA + Enzyme N6-(dihydrolipoyl)lysine <=> CoA + [Dihydrolipoyllysine-residue acetyltransferase] S-acetyldihydrolipoyllysine (R02569, EC 2.3.1.12). Catalysed by pyruvate dehydrogenase E2 component (dihydrolipoyllysine-residue acetyltransferase): sucB (HKX69_25040), HKX69_33750.
  Alternative to steps 1-3: Pyruvate => Acetyl-CoA. Pyruvate + CoA + NAD+ <=> Acetyl-CoA + CO2 + NADH + H+ (R00209, EC 1.2.1.104). Catalysed by pyruvate dehydrogenase E1 component subunit alpha: pdhA; pyruvate dehydrogenase E1 component subunit beta: HKX69_33745; pyruvate dehydrogenase E1 component: aceE; dihydrolipoyl dehydrogenase: lpdA; pyruvate dehydrogenase E2 component (dihydrolipoyllysine-residue acetyltransferase): sucB, HKX69_33750. Alternatively: 2 Reduced ferredoxin + Acetyl-CoA + CO2 + 2 H+ <=> 2 Oxidized ferredoxin + Pyruvate + CoA (R01196, EC 1.2.7.11). Catalysed by 2-oxoglutarate/2-oxoacid ferredoxin oxidoreductase subunit alpha: HKX69_14355; 2-oxoglutarate/2-oxoacid ferredoxin oxidoreductase subunit beta: HKX69_14360.
4. Enzyme N6-(dihydrolipoyl)lysine <=> Enzyme N6-(lipoyl)lysine. Reaction R07618 (lpdA), as in step 6 of reaction sequence 1.

## Further reactions
  Oxaloacetate => Phosphoenolpyruvate. GTP + Oxaloacetate <=> GDP + Phosphoenolpyruvate + CO2 (R00431, EC 4.1.1.32). Catalysed by phosphoenolpyruvate carboxykinase (GTP): HKX69_12630.
  Oxaloacetate => Phosphoenolpyruvate. ITP + Oxaloacetate <=> IDP + Phosphoenolpyruvate + CO2 (R00726, EC 4.1.1.32). Catalysed by phosphoenolpyruvate carboxykinase (GTP): HKX69_12630.
  Pyruvate => Oxaloacetate. ATP + Pyruvate + HCO3- <=> ADP + Orthophosphate + Oxaloacetate (R00344, EC 6.4.1.1). Catalysed by pyruvate carboxylase: HKX69_02110.

Name of this pathway: Citrate cycle (TCA cycle) - Streptomyces argyrophylli
KEGG pathway sarg00020
Class: Metabolism > Carbohydrate metabolism

## Modules complete in this genome
  Citrate cycle, first carbon oxidation, oxaloacetate => 2-oxoglutarate (M00010)
  Citrate cycle, second carbon oxidation, 2-oxoglutarate => oxaloacetate (M00011)
  Gluconeogenesis, oxaloacetate => fructose-6P (M00003)
  Citrate cycle (TCA cycle, Krebs cycle) (M00009)
  Pyruvate oxidation, pyruvate => acetyl-CoA (M00307)
